Protein biosynthesis > organelle machinery > plastidial ribosome > plastidial ribosome-associated proteins > ribosome biogenesis factor (CGL20)
Musa acuminata, MapMan bin assignment (PLAZA 5.0)

Identifier: 17.7.2.3.5
Parent bin: Protein biosynthesis > organelle machinery > plastidial ribosome > plastidial ribosome-associated proteins

Genes assigned to this bin (3):
- Ma04_g12840
- Ma06_g31310
- Ma09_g25690
